Organism: Allosphingosinicella deserti. Proteins placed by automatic annotation (unreviewed entries).

Sub-pathway: 1-deoxy-D-xylulose 5-phosphate from D-glyceraldehyde 3-phosphate and pyruvate
Step 1 of 1: 1-deoxy-D-xylulose-5-phosphate synthase (EC 2.2.1.7). Genes: dxs (C7I55_07750, A0A2P7QVX7)
  D-glyceraldehyde 3-phosphate + pyruvate + H(+) = 1-deoxy-D-xylulose 5-phosphate + CO2 [RHEA:12605]

Pathway: 1-deoxy-D-xylulose 5-phosphate biosynthesis (metabolic intermediate biosynthesis) in Allosphingosinicella deserti.
